Organism: Homo sapiens

Predicted complexes listed under this subunit:
1. RARG, [this subunit] [hu.MAP3]
2. [this subunit], NR1H4 [hu.MAP3]
3. [this subunit], FLYWCH2 [hu.MAP]
4. [this subunit], FLYWCH2, NR1H4 [hu.MAP2]
5. RARG, [this subunit], NR1H3, NR1H4 [hu.MAP3]
6. [this subunit], PPARG, ZNF784, FLYWCH2 [hu.MAP3]
7. RARA, RARB, RARG, [this subunit], NR1H4 [hu.MAP3]
8. RARA, RARB, RARG, [this subunit], NR1H3, NR1H4 [hu.MAP3]
9. RARA, RARB, RARG, [this subunit], NR1H3, ZPLD1, NR1H4 [hu.MAP3]

Subunit: RXRB